Folate biosynthesis - Coprobacter secundus subsp. similis
KEGG pathway copr00790
Organism: Coprobacter secundus subsp. similis (Prokaryotes > Bacteria > Bacteroidota > Coprobacter)
Genes are placed on KEGG's reference pathway by orthology. The organism may not use every step.
Class: Metabolism > Metabolism of cofactors and vitamins

## Tetrahydrofolate biosynthesis, GTP => THF (module M00126, complete in this genome)
1. GTP => Formamidopyrimidine nucleoside triphosphate. GTP + H2O <=> Formamidopyrimidine nucleoside triphosphate (R00428, EC 3.5.4.16). Catalysed by GTP cyclohydrolase IA: folE (Cop2CBH44_09720).
2. Formamidopyrimidine nucleoside triphosphate => 2,5-Diaminopyrimidine nucleoside triphosphate. Formamidopyrimidine nucleoside triphosphate + H2O <=> 2,5-Diaminopyrimidine nucleoside triphosphate + Formate (R05046, EC 3.5.4.16). Catalysed by GTP cyclohydrolase IA: folE.
3. 2,5-Diaminopyrimidine nucleoside triphosphate <=> 2,5-Diamino-6-(5'-triphosphoryl-3',4'-trihydroxy-2'-oxopentyl)-amino-4-oxopyrimidine (R05048, EC 3.5.4.16). Catalysed by GTP cyclohydrolase IA: folE.
4. 2,5-Diamino-6-(5'-triphosphoryl-3',4'-trihydroxy-2'-oxopentyl)-amino-4-oxopyrimidine => 7,8-Dihydroneopterin 3'-triphosphate. 7,8-Dihydroneopterin 3'-triphosphate + H2O <=> 2,5-Diamino-6-(5'-triphosphoryl-3',4'-trihydroxy-2'-oxopentyl)-amino-4-oxopyrimidine (R04639, EC 3.5.4.16). Catalysed by GTP cyclohydrolase IA: folE.
5. 7,8-Dihydroneopterin 3'-triphosphate => Dihydroneopterin phosphate. Reaction R04638. No gene is listed for this step.
6. Dihydroneopterin phosphate => 7,8-Dihydroneopterin. Reaction R04621. No gene is listed for this step.
Alternative to steps 5-6: 7,8-Dihydroneopterin 3'-triphosphate => 7,8-Dihydroneopterin. 7,8-Dihydroneopterin 3'-triphosphate + 3 H2O <=> 7,8-Dihydroneopterin + 3 Orthophosphate (R04620, EC 3.1.3.1). Catalysed by alkaline phosphatase: Cop2CBH44_02100, Cop2CBH44_09690, Cop2CBH44_21980.
7. 7,8-Dihydroneopterin => 6-(Hydroxymethyl)-7,8-dihydropterin. 7,8-Dihydroneopterin <=> Glycolaldehyde + 6-(Hydroxymethyl)-7,8-dihydropterin (R03504, EC 4.1.2.25). Catalysed by 7,8-dihydroneopterin aldolase/epimerase/oxygenase: Cop2CBH44_16570.
8. 6-(Hydroxymethyl)-7,8-dihydropterin => 6-Hydroxymethyl-7,8-dihydropterin diphosphate. ATP + 6-(Hydroxymethyl)-7,8-dihydropterin <=> AMP + 6-Hydroxymethyl-7,8-dihydropterin diphosphate (R03503, EC 2.7.6.3). Catalysed by 2-amino-4-hydroxy-6-hydroxymethyldihydropteridine diphosphokinase: Cop2CBH44_12320, Cop2CBH44_22660.
9. From the product of step 7: 6-(Hydroxymethyl)-7,8-dihydropterin => Dihydropteroate. 6-(Hydroxymethyl)-7,8-dihydropterin + 4-Aminobenzoate <=> Dihydropteroate + H2O (R03066, EC 2.5.1.15). Catalysed by dihydropteroate synthase: Cop2CBH44_18560.
10. From the product of step 8: 6-Hydroxymethyl-7,8-dihydropterin diphosphate => Dihydropteroate. 6-Hydroxymethyl-7,8-dihydropterin diphosphate + 4-Aminobenzoate <=> Diphosphate + Dihydropteroate (R03067, EC 2.5.1.15). Catalysed by dihydropteroate synthase: Cop2CBH44_18560.
11. Dihydropteroate => Dihydrofolate. ATP + Dihydropteroate + L-Glutamate <=> ADP + Orthophosphate + Dihydrofolate (R02237, EC 6.3.2.12, 6.3.2.17). Catalysed by dihydrofolate synthase / folylpolyglutamate synthase: Cop2CBH44_10260.
12. Dihydrofolate <=> Tetrahydrofolate. Tetrahydrofolate + NAD+ <=> Dihydrofolate + NADH + H+ (R00936, EC 1.5.1.3). Catalysed by dihydrofolate reductase: Cop2CBH44_30080. Alternatively: Tetrahydrofolate + NADP+ <=> Dihydrofolate + NADPH + H+ (R00939, EC 1.5.1.3). Catalysed by dihydrofolate reductase: Cop2CBH44_30080.

## PreQ1 biosynthesis, GTP => 7-Aminomethyl-7-deazaguanine (module M00988, complete in this genome)
1. GTP => Formamidopyrimidine nucleoside triphosphate. Reaction R00428 (folE), as in step 1 of module M00126.
2. Formamidopyrimidine nucleoside triphosphate => 2,5-Diaminopyrimidine nucleoside triphosphate. Reaction R05046 (folE), as in step 2 of module M00126.
3. 2,5-Diaminopyrimidine nucleoside triphosphate => 2,5-Diamino-6-(5'-triphosphoryl-3',4'-trihydroxy-2'-oxopentyl)-amino-4-oxopyrimidine. Reaction R05048 (folE), as in step 3 of module M00126.
4. 2,5-Diamino-6-(5'-triphosphoryl-3',4'-trihydroxy-2'-oxopentyl)-amino-4-oxopyrimidine => 7,8-Dihydroneopterin 3'-triphosphate. Reaction R04639 (folE), as in step 4 of module M00126.
5. 7,8-Dihydroneopterin 3'-triphosphate => 6-Carboxy-5,6,7,8-tetrahydropterin. 7,8-Dihydroneopterin 3'-triphosphate + H2O <=> 6-Carboxy-5,6,7,8-tetrahydropterin + Acetaldehyde + Triphosphate (R09959, EC 4.1.2.50). Catalysed by 6-pyruvoyltetrahydropterin/6-carboxytetrahydropterin synthase: Cop2CBH44_06370.
6. 6-Carboxy-5,6,7,8-tetrahydropterin => 7-Carboxy-7-carbaguanine. 6-Carboxy-5,6,7,8-tetrahydropterin <=> 7-Carboxy-7-carbaguanine + Ammonia (R10002, EC 4.3.99.3). Catalysed by 7-carboxy-7-deazaguanine synthase: queE (Cop2CBH44_06360).
7. 7-Carboxy-7-carbaguanine => 7-Cyano-7-carbaguanine. 2 ATP + Ammonia + 7-Carboxy-7-carbaguanine <=> 2 AMP + 2 Diphosphate + 7-Cyano-7-carbaguanine (R09978, EC 6.3.4.20). Catalysed by 7-cyano-7-deazaguanine synthase: queC (Cop2CBH44_25250).
8. 7-Cyano-7-carbaguanine => 7-Aminomethyl-7-carbaguanine. 7-Aminomethyl-7-carbaguanine + 2 NADP+ <=> 7-Cyano-7-carbaguanine + 2 NADPH + 2 H+ (R07605, EC 1.7.1.13). Catalysed by 7-cyano-7-deazaguanine reductase: queF (Cop2CBH44_17690).

## Further reactions
GTP => 2,5-Diamino-6-(5-phospho-D-ribosylamino)pyrimidin-4(3H)-one. GTP + 4 H2O <=> Formate + 2,5-Diamino-6-(5-phospho-D-ribosylamino)pyrimidin-4(3H)-one + 2 Orthophosphate (R00425, EC 3.5.4.25). Catalysed by 3,4-dihydroxy 2-butanone 4-phosphate synthase / GTP cyclohydrolase II: ribBA (Cop2CBH44_26760).
7,8-Dihydroneopterin 3'-triphosphate => 6-Pyruvoyltetrahydropterin. 7,8-Dihydroneopterin 3'-triphosphate <=> 6-Pyruvoyltetrahydropterin + Triphosphate (R04286, EC 4.2.3.12). Catalysed by 6-pyruvoyltetrahydropterin/6-carboxytetrahydropterin synthase: Cop2CBH44_06370.
GTP => (8S)-3',8-Cyclo-7,8-dihydroguanosine 5'-triphosphate. GTP + S-Adenosyl-L-methionine + Reduced acceptor <=> (8S)-3',8-Cyclo-7,8-dihydroguanosine 5'-triphosphate + 5'-Deoxyadenosine + L-Methionine + Acceptor (R09394, EC 4.1.99.22). Catalysed by GTP 3',8-cyclase: Cop2CBH44_13030.
7,8-Dihydroneopterin => 7,8-Dihydroxanthopterin. 7,8-Dihydroneopterin + Oxygen <=> 7,8-Dihydroxanthopterin + Formate + Glycolaldehyde (R11037, EC 1.13.11.81). Catalysed by 7,8-dihydroneopterin aldolase/epimerase/oxygenase: Cop2CBH44_16570.
7,8-Dihydroneopterin <=> 7,8-Dihydromonapterin (R11073, EC 5.1.99.8). Catalysed by 7,8-dihydroneopterin aldolase/epimerase/oxygenase: Cop2CBH44_16570.
Dihydrofolate <=> Folate. Dihydrofolate + NAD+ <=> Folate + NADH + H+ (R02235, EC 1.5.1.3). Catalysed by dihydrofolate reductase: Cop2CBH44_30080.
Folate => Tetrahydrofolate. Tetrahydrofolate + 2 NAD+ <=> Folate + 2 NADH + 2 H+ (R00937, EC 1.5.1.3). Catalysed by dihydrofolate reductase: Cop2CBH44_30080.
Tetrahydrofolate <=> THF-L-glutamate. ATP + Tetrahydrofolate + L-Glutamate <=> ADP + Orthophosphate + THF-L-glutamate (R00942, EC 6.3.2.17). Catalysed by dihydrofolate synthase / folylpolyglutamate synthase: Cop2CBH44_10260.
Folate => Tetrahydrofolate. Tetrahydrofolate + 2 NADP+ <=> Folate + 2 NADPH + 2 H+ (R00940, EC 1.5.1.3). Catalysed by dihydrofolate reductase: Cop2CBH44_30080.
Dihydrofolate <=> Folate. Dihydrofolate + NADP+ <=> Folate + NADPH + H+ (R02236, EC 1.5.1.3). Catalysed by dihydrofolate reductase: Cop2CBH44_30080.
7,8-Dihydrobiopterin => Tetrahydrobiopterin. Tetrahydrobiopterin + NADP+ <=> 7,8-Dihydrobiopterin + NADPH + H+ (R11765, EC 1.5.1.3). Catalysed by dihydrofolate reductase: Cop2CBH44_30080.
Chorismate => 4-Amino-4-deoxychorismate. Chorismate + L-Glutamine <=> 4-Amino-4-deoxychorismate + L-Glutamate (R01716, EC 2.6.1.85). Catalysed by para-aminobenzoate synthetase component I: Cop2CBH44_18510.
4-Amino-4-deoxychorismate => 4-Aminobenzoate. 4-Amino-4-deoxychorismate <=> 4-Aminobenzoate + Pyruvate (R05553, EC 4.1.3.38). Catalysed by 4-amino-4-deoxychorismate lyase: Cop2CBH44_18520.
THF-polyglutamate <=> THF-polyglutamate. ATP + THF-polyglutamate(n) + L-Glutamate <=> ADP + Orthophosphate + THF-polyglutamate(n+1) (R04241, EC 6.3.2.17). Catalysed by dihydrofolate synthase / folylpolyglutamate synthase: Cop2CBH44_10260.

## Modules complete in this genome
Tetrahydrofolate biosynthesis, GTP => THF (M00126)
PreQ1 biosynthesis, GTP => 7-Aminomethyl-7-deazaguanine (M00988)
